L-methionine biosynthesis via de novo pathway in Sodalis glossinidius str. 'morsitans'

Class: Amino-acid biosynthesis. Proteins placed by automatic annotation (unreviewed entries).

Sub-pathway: L-homoserine from L-aspartate
Step 1 of 3: aspartate kinase (EC 2.7.2.4). Genes: SG2147 (Q2NR03)
  L-aspartate + ATP = 4-phospho-L-aspartate + ADP [RHEA:23776]
Step 1 of 3: aspartate kinase (EC 2.7.2.4); homoserine dehydrogenase (EC 1.1.1.3). Genes: SG0404 (Q2NVZ6)
  L-aspartate + ATP = 4-phospho-L-aspartate + ADP [RHEA:23776]
  L-homoserine + NAD(+) = L-aspartate 4-semialdehyde + NADH + H(+) [RHEA:15757]
  L-homoserine + NADP(+) = L-aspartate 4-semialdehyde + NADPH + H(+) [RHEA:15761]
Step 2 of 3: aspartate-semialdehyde dehydrogenase (EC 1.2.1.11). Genes: asd (SG2330, Q2NQH0)
  L-aspartate 4-semialdehyde + phosphate + NADP(+) = 4-phospho-L-aspartate + NADPH + H(+) [RHEA:24284]
